Organism: Oryza sativa Kitaake
Source: MapMan bin assignment (PLAZA 5.0)

Genes assigned to this bin (2):
- OsKitaake02g030900
- OsKitaake06g273700

MapMan bin: Photosynthesis > photophosphorylation > photosystem II > assembly > psbA-translation activator (HCF173)
Identifier: 1.1.1.3.19
Parent bin: Photosynthesis > photophosphorylation > photosystem II > assembly
